Pathway: Two-component system - Terrilactibacillus sp. S3-3
KEGG pathway tei02020
Organism: Terrilactibacillus sp. S3-3 (Prokaryotes > Bacteria > Bacilli > Terrilactibacillus)
Genes are placed on KEGG's reference pathway by orthology. The organism may not use every step.
Only part of this genome's gene assignments is listed here.
Class: Environmental Information Processing > Signal transduction

Genes
- QS257_10720: protein-glutamate O-methyltransferase CheR [K00575; EC 2.1.1.80]
- QS257_00210: hypothetical protein [K00626; EC 2.3.1.9]
- QS257_17215: acetyl-CoA C-acetyltransferase [K00626; EC 2.3.1.9]
- glnA (QS257_12950): type I glutamate--ammonia ligase [K01915; EC 6.3.1.2]
- QS257_16820: TIGR00366 family protein [K02106]
- QS257_14270: COX15/CtaA family protein [K02259; EC 1.17.99.9]
- dltD (QS257_14610): D-alanine transfer protein [K03740]
- QS257_01220: M15 family metallopeptidase [K07260; EC 3.4.17.14]
- QS257_20645: D-alanyl-D-alanine carboxypeptidase family protein [K08641; EC 3.4.13.22]
- dltC (QS257_14605): D-alanine--poly(phosphoribitol) ligase subunit 2 [K14188; EC 6.1.1.13]
